FAD biosynthesis in Geopseudomonas guangdongensis

Class: Cofactor biosynthesis. Proteins placed by automatic annotation (unreviewed entries).

Sub-pathway: FAD from FMN
Step 1 of 1: FAD synthase (EC 2.7.7.2); riboflavin kinase (EC 2.7.1.26). Genes: SAMN05216580_0448 (A0A1H2EAT4)
  FMN + ATP + H(+) = FAD + diphosphate [RHEA:17237]
  riboflavin + ATP = FMN + ADP + H(+) [RHEA:14357]
